Organism: Setaria viridis
Source: MapMan bin assignment (PLAZA 5.0)

Guanylyltransferase (1):
LOC117849962

MapMan bin: RNA processing > RNA modification > histidine-tRNA maturation
Identifier: 16.5.10
Parent bin: RNA processing > RNA modification
Child terms with annotated genes: RNA processing > RNA modification > histidine-tRNA maturation > histidine-tRNA guanylyltransferase (ICA) (1)
